Organism: Aliidiomarina sanyensis. Proteins placed by automatic annotation (unreviewed entries).

Sub-pathway: L-glutamate from L-proline
Step 2 of 2: L-glutamate gamma-semialdehyde dehydrogenase (EC 1.2.1.88); proline dehydrogenase (EC 1.5.5.2). Genes: CWE11_09915 (A0A432WBU0)
  L-glutamate 5-semialdehyde + NAD(+) + H2O = L-glutamate + NADH + 2 H(+) [RHEA:30235]
  L-proline + a quinone = (S)-1-pyrroline-5-carboxylate + a quinol + H(+) [RHEA:23784]

Pathway: L-proline degradation into L-glutamate (amino-acid degradation) in Aliidiomarina sanyensis.
